Biosynthesis of enediyne antibiotics - Methyloprofundus sp. INp10_methR40d
KEGG pathway mein01059
Organism: Methyloprofundus sp. INp10_methR40d (Prokaryotes > Bacteria > other Gammaproteobacteria > Methyloprofundus)
Derived from the reference map by orthology, which does not show that the pathway is active here.
Class: Metabolism > Metabolism of terpenoids and polyketides

[Reactions]
  Malonyl-CoA => 3-Hydroxyhexadeca-4,6,8,10,12,14-hexaenoyl-[acp]. 8 Malonyl-CoA + 7 NADPH + 7 H+ + Acyl-carrier protein <=> 3-Hydroxyhexadeca-4,6,8,10,12,14-hexaenoyl-[acp] + 8 CoA + 8 CO2 + 6 H2O + 7 NADP+ (R11435). Catalysed by enediyne polyketide synthase: methR_P2299.
  3-Hydroxyhexadeca-4,6,8,10,12,14-hexaenoyl-[acp] => 1,3,5,7,9,11,13-Pentadecaheptaene. 3-Hydroxyhexadeca-4,6,8,10,12,14-hexaenoyl-[acp] <=> 1,3,5,7,9,11,13-Pentadecaheptaene + CO2 + Acyl-carrier protein (R11436). Catalysed by enediyne core biosynthesis thioesterase: methR_P2300.

[Other genes on the map]
  methR_P2296: enediyne biosynthesis protein E3 [K21161]
  methR_P2297: enediyne biosynthesis protein E4 [K21162]
  methR_P2298: enediyne biosynthesis protein E5 [K21163]
